Organism: Salvia bowleyana
Source: MapMan bin assignment (PLAZA 5.0)

Genes assigned to this bin (2):
- SalBow6G4711
- SalBow7G0573

MapMan bin: Coenzyme metabolism > chlorophyll metabolism > chlorophyll biosynthesis > chlorophyllide a oxygenase (CAO)
Identifier: 7.13.1.6
Parent bin: Coenzyme metabolism > chlorophyll metabolism > chlorophyll biosynthesis
